External stimuli response > drought > stomatal closure signalling
Erigeron canadensis, MapMan bin assignment (PLAZA 5.0)

Identifier: 26.5.1
Parent bin: External stimuli response > drought
Child terms with annotated genes: External stimuli response > drought > stomatal closure signalling > histone methylase (CAU1/PRMT5) (1); External stimuli response > drought > stomatal closure signalling > calcium sensor (CAS) (1)

External stimuli response > drought > stomatal closure signalling > histone methylase (CAU1/PRMT5) (1):
ECA240G2540

External stimuli response > drought > stomatal closure signalling > calcium sensor (CAS) (1):
ECA232G0726
